Pathway: Biotin metabolism - Treponema denticola
KEGG pathway tde00780
Organism: Treponema denticola (Prokaryotes > Bacteria > Spirochaetota > Treponema)
Derived from the reference map by orthology, which does not show that the pathway is active here.
Class: Metabolism > Metabolism of cofactors and vitamins

Pimeloyl-ACP biosynthesis, BioC-BioH pathway, malonyl-ACP => pimeloyl-ACP (module M00572, partly present):
1. Malonyl-[acyl-carrier protein] => Malonyl-[acp] methyl ester. Reaction R09543. No gene is listed for this step.
2. Malonyl-[acp] methyl ester => 3-Ketoglutaryl-[acp] methyl ester. Malonyl-[acp] methyl ester + Malonyl-[acyl-carrier protein] <=> 3-Ketoglutaryl-[acp] methyl ester + CO2 + Acyl-carrier protein (R10115, EC 2.3.1.179). Catalysed by 3-oxoacyl-[acyl-carrier-protein] synthase II: fabF (TDE_0038).
3. 3-Ketoglutaryl-[acp] methyl ester => 3-Hydroxyglutaryl-[acp] methyl ester. 3-Ketoglutaryl-[acp] methyl ester + NADPH + H+ <=> 3-Hydroxyglutaryl-[acp] methyl ester + NADP+ (R10116, EC 1.1.1.100). Catalysed by 3-oxoacyl-[acyl-carrier protein] reductase: fabG (TDE_0598).
4. 3-Hydroxyglutaryl-[acp] methyl ester => Enoylglutaryl-[acp] methyl ester. 3-Hydroxyglutaryl-[acp] methyl ester <=> Enoylglutaryl-[acp] methyl ester + H2O (R10117, EC 4.2.1.59). Catalysed by 3-hydroxyacyl-[acyl-carrier-protein] dehydratase: TDE_0823.
5. Enoylglutaryl-[acp] methyl ester => Glutaryl-[acp] methyl ester. Reaction R10118. No gene is listed for this step.
6. Glutaryl-[acp] methyl ester => 3-Ketopimeloyl-[acp] methyl ester. Glutaryl-[acp] methyl ester + Malonyl-[acyl-carrier protein] <=> 3-Ketopimeloyl-[acp] methyl ester + CO2 + Acyl-carrier protein (R10119, EC 2.3.1.179). Catalysed by 3-oxoacyl-[acyl-carrier-protein] synthase II: fabF.
7. 3-Ketopimeloyl-[acp] methyl ester => 3-Hydroxypimeloyl-[acp] methyl ester. 3-Ketopimeloyl-[acp] methyl ester + NADPH + H+ <=> 3-Hydroxypimeloyl-[acp] methyl ester + NADP+ (R10120, EC 1.1.1.100). Catalysed by 3-oxoacyl-[acyl-carrier protein] reductase: fabG.
8. 3-Hydroxypimeloyl-[acp] methyl ester => Enoylpimeloyl-[acp] methyl ester. 3-Hydroxypimeloyl-[acp] methyl ester <=> Enoylpimeloyl-[acp] methyl ester + H2O (R10121, EC 4.2.1.59). Catalysed by 3-hydroxyacyl-[acyl-carrier-protein] dehydratase: TDE_0823.
9. Enoylpimeloyl-[acp] methyl ester => Pimeloyl-[acyl-carrier protein] methyl ester. Reaction R10122. No gene is listed for this step.
10. Pimeloyl-[acyl-carrier protein] methyl ester => Pimeloyl-[acyl-carrier protein]. Reaction R09725. No gene is listed for this step.

Further reactions:
* Biotin => Biotinyl-5'-AMP. ATP + Biotin <=> Diphosphate + Biotinyl-5'-AMP (R01074, EC 6.3.4.15). Catalysed by BirA family transcriptional regulator, biotin operon repressor / biotin---[acetyl-CoA-carboxylase] ligase: birA (TDE_0041).
* Biotinyl-5'-AMP => Holo-[carboxylase]. Biotinyl-5'-AMP + Apo-[carboxylase] <=> AMP + Holo-[carboxylase] (R05145, EC 6.3.4.15). Catalysed by BirA family transcriptional regulator, biotin operon repressor / biotin---[acetyl-CoA-carboxylase] ligase: birA.
